Organism: Olea europaea
Source: MapMan bin assignment (PLAZA 5.0)

Genes assigned to this bin (6):
Oeu016876.1, Oeu031573.1, Oeu035065.1, Oeu040794.4, Oeu043388.2, Oeu045730.1

MapMan bin: RNA biosynthesis > transcriptional regulation > phosphatase-type transcription factor (DBP)
Identifier: 15.5.36
Parent bin: RNA biosynthesis > transcriptional regulation
